Organism: Eragrostis curvula
Source: MapMan bin assignment (PLAZA 5.0)

Genes assigned to this bin (3):
- EJB05_20984
- EJB05_39090
- EJB05_39106

MapMan bin: Cellular respiration > tricarboxylic acid cycle > isocitrate dehydrogenase heterodimer > regulatory component
Identifier: 2.3.3.2
Parent bin: Cellular respiration > tricarboxylic acid cycle > isocitrate dehydrogenase heterodimer
